One subsystem of EMBL GEMs Muribacter muris Ackerman80 443D, a genome-scale metabolic model of Muribacter muris Ackerman80 443D: 43 reactions and 30 genes.
The model file names no subsystems; reactions are grouped by the subsystem or pathway that their identifiers have in BiGG, VMH, KEGG or MetaCyc, so a group may be only a fragment of its pathway.

1. Acetoacetate transport via proton symport
   Acetoacetate [extracellular space] + H+ [extracellular space] ⇌ Acetoacetate [cytosol] + H+ [cytosol]
   Genes: WP_047976231.1

2. Acetaldehyde reversible transport
   Acetaldehyde [extracellular space] ⇌ Acetaldehyde [cytosol]
   Genes: none (spontaneous)

3. N-acetyl-D-mannosamine transport via PTS
   Phosphoenolpyruvate [cytosol] + N-Acetyl-D-mannosamine [extracellular space] → N-Acetyl-D-mannosamine 6-phosphate [cytosol] + Pyruvate [cytosol]
   Genes: WP_047975952.1 and WP_047975953.1 and WP_047976507.1 and WP_047976508.1 and WP_047976509.1

4. L alanine reversible transport via proton symport
   L-Alanine [extracellular space] + H+ [extracellular space] ⇌ L-Alanine [cytosol] + H+ [cytosol]
   Genes: WP_047976405.1

5. Alanine-Sodium symporter
   L-Alanine [extracellular space] + Sodium [extracellular space] → L-Alanine [cytosol] + Sodium [cytosol]
   Genes: WP_047977592.1

6. L-asparate transport via proton symport (3 H)
   L-Aspartate [extracellular space] + 3 H+ [extracellular space] → L-Aspartate [cytosol] + 3 H+ [cytosol]
   Genes: WP_047977557.1

7. Butyrate transport via proton symport, reversible
   Butyrate (n-C4:0) [extracellular space] + H+ [extracellular space] ⇌ Butyrate (n-C4:0) [cytosol] + H+ [cytosol]
   Genes: WP_047976231.1

8. Choline transport via proton symport
   Choline [extracellular space] + H+ [extracellular space] ⇌ Choline [cytosol] + H+ [cytosol]
   Genes: WP_047976102.1

9. CO2 transporter via diffusion
   CO2 [extracellular space] ⇌ CO2 [cytosol]
   Genes: none (spontaneous)

10. Deoxyadenosine transport in via proton symport
   Deoxyadenosine [extracellular space] + H+ [extracellular space] → Deoxyadenosine [cytosol] + H+ [cytosol]
   Genes: WP_047976486.1

11. Deoxycytidine transport in via proton symport
   Deoxycytidine [extracellular space] + H+ [extracellular space] → Deoxycytidine [cytosol] + H+ [cytosol]
   Genes: WP_047976486.1

12. D lactate transport via proton symport
   H+ [extracellular space] + D-Lactate [extracellular space] ⇌ H+ [cytosol] + D-Lactate [cytosol]
   Genes: WP_047976202.1

13. Deoxyuridine transport in via proton symport
   Deoxyuridine [extracellular space] + H+ [extracellular space] → Deoxyuridine [cytosol] + H+ [cytosol]
   Genes: WP_047976486.1

14. Ethanolamine transport via diffusion  extracellular
   Ethanolamine [extracellular space] ⇌ Ethanolamine [cytosol]

15. Formate transport via diffusion
   Formate [extracellular space] ⇌ Formate [cytosol]
   Genes: WP_047977206.1

16. Fructose transport via PEP:Pyr PTS (f6p generating)
   Phosphoenolpyruvate [cytosol] + D-Fructose [extracellular space] → D-Fructose 6-phosphate [cytosol] + Pyruvate [cytosol]
   Genes: WP_047975952.1 and WP_047975953.1 and WP_047976507.1 and WP_047976508.1 and WP_047976509.1

17. Fumarate transport via proton symport (3 H)
   Fumarate [extracellular space] + 3 H+ [extracellular space] → Fumarate [cytosol] + 3 H+ [cytosol]
   Genes: WP_047977557.1

18. Glyceraldehyde facilitated diffusion
   D-Glyceraldehyde [extracellular space] ⇌ D-Glyceraldehyde [cytosol]
   Genes: WP_047976947.1

19. Glycolate transport via proton symport, reversible
   Glycolate [extracellular space] + H+ [extracellular space] ⇌ Glycolate [cytosol] + H+ [cytosol]
   Genes: WP_047976202.1

20. Glycerol transport via channel
   Glycerol [cytosol] ⇌ Glycerol [extracellular space]
   Genes: WP_047976947.1

21. H2O transport via diffusion
   H2O [extracellular space] ⇌ H2O [cytosol]
   Genes: none (spontaneous)

22. H2St
   Hydrogen sulfide [extracellular space] ⇌ Hydrogen sulfide [cytosol]
   Genes: none (spontaneous)

23. Indole transport via proton symport, reversible
   H+ [extracellular space] + Indole [extracellular space] ⇌ H+ [cytosol] + Indole [cytosol]
   Genes: WP_047976389.1

24. Potassium reversible transport  via proton symport
   H+ [extracellular space] + Potassium [extracellular space] → H+ [cytosol] + Potassium [cytosol]
   Genes: WP_047975925.1 or WP_047977265.1

25. Lactose transport via proton symport
   H+ [extracellular space] + Lactose [extracellular space] ⇌ H+ [cytosol] + Lactose [cytosol]
   Genes: WP_047976219.1

26. L lactate reversible transport via proton symport
   H+ [extracellular space] + L-Lactate [extracellular space] ⇌ H+ [cytosol] + L-Lactate [cytosol]
   Genes: WP_047976202.1

27. Malate transport via proton symport (3 H)
   3 H+ [extracellular space] + L-Malate [extracellular space] → 3 H+ [cytosol] + L-Malate [cytosol]
   Genes: WP_047977557.1

28. Sodium proton antiporter  HNA is 11
   Sodium [cytosol] + H+ [extracellular space] → H+ [cytosol] + Sodium [extracellular space]
   Genes: WP_047977130.1 or WP_047977355.1

29. Sodium proton antiporter (H:NA is 1.5)
   2 Sodium [cytosol] + 3 H+ [extracellular space] → 3 H+ [cytosol] + 2 Sodium [extracellular space]
   Genes: WP_047976259.1

30. Ammonia reversible transport
   Ammonium [extracellular space] ⇌ Ammonium [cytosol]
   Genes: none (spontaneous)

31. O2 transport  diffusion
   O2 [extracellular space] ⇌ O2 [cytosol]
   Genes: none (spontaneous)

32. Phosphate reversible transport via symport
   H+ [extracellular space] + Phosphate [extracellular space] ⇌ H+ [cytosol] + Phosphate [cytosol]
   Genes: WP_047976889.1 or WP_047977051.1

33. Pantothenate sodium symporter
   Sodium [extracellular space] + (R)-Pantothenate [extracellular space] ⇌ Sodium [cytosol] + (R)-Pantothenate [cytosol]
   Genes: WP_047976459.1

34. Na+/Proline-L symporter
   Sodium [extracellular space] + L-Proline [extracellular space] → Sodium [cytosol] + L-Proline [cytosol]
   Genes: WP_047976319.1

35. L-serine via sodium symport
   Sodium [extracellular space] + L-Serine [extracellular space] → Sodium [cytosol] + L-Serine [cytosol]
   Genes: WP_047977409.1

36. SO4t4 2
   2 Sodium [extracellular space] + Sulfate [extracellular space] → 2 Sodium [cytosol] + Sulfate [cytosol]
   Genes: WP_047977758.1

37. Spermidine transport out via proton antiport
   Spermidine [cytosol] + H+ [extracellular space] → H+ [cytosol] + Spermidine [extracellular space]

38. Succintate transport via proton symport (3 H)
   3 H+ [extracellular space] + Succinate [extracellular space] → 3 H+ [cytosol] + Succinate [cytosol]
   Genes: WP_047977557.1

39. Succinate transport via proton symport
   H+ [extracellular space] + Succinate [extracellular space] ⇌ H+ [cytosol] + Succinate [cytosol]
   Genes: WP_047976004.1

40. L-threonine  via sodium symport
   Sodium [extracellular space] + L-Threonine [extracellular space] → Sodium [cytosol] + L-Threonine [cytosol]
   Genes: WP_047977409.1

41. Uracil transport via facilated diffusion
   Uracil [extracellular space] ⇌ Uracil [cytosol]
   Genes: WP_047976949.1

42. Urea transport via facilitate diffusion
   Urea [extracellular space] ⇌ Urea [cytosol]
   Genes: WP_047976543.1 or WP_047976947.1

43. Uridine transport in via proton symport
   H+ [extracellular space] + Uridine [extracellular space] → H+ [cytosol] + Uridine [cytosol]
   Genes: WP_047976486.1

Subsystem: Transport, extracellular